Organism: Solanum lycopersicum
Source: MapMan bin assignment (PLAZA 5.0)

Cofactor (1):
- LOC101266688 (wings apart-like protein 2)

Cofactor (7):
LOC101244883, LOC101250313, LOC101254292, LOC101266989, LOC101268581, Solyc03g116930.3, Solyc03g117010.4

N-acetyltransferase cofactor (2):
Solyc01g007160.4, Solyc01g110330.3

MapMan bin: Cell cycle organisation > mitosis and meiosis > sister chromatid separation > cohesin establishment
Identifier: 13.3.4.3
Parent bin: Cell cycle organisation > mitosis and meiosis > sister chromatid separation
Child terms with annotated genes: Cell cycle organisation > mitosis and meiosis > sister chromatid separation > cohesin establishment > cohesin cofactor (WAPL) (1); Cell cycle organisation > mitosis and meiosis > sister chromatid separation > cohesin establishment > cohesin cofactor (PDS5) (7); Cell cycle organisation > mitosis and meiosis > sister chromatid separation > cohesin establishment > N-acetyltransferase cohesin cofactor (CTF7) (2)
